Organism: Lolium perenne
Source: MapMan bin assignment (PLAZA 5.0)

Genes assigned to this bin (2):
- V3.Lp_chr7_0.1G4292
- V3.Lp_chr4_0G27822

MapMan bin: Secondary metabolism > terpenoids > mevalonate pathway > 3-hydroxy-3-methylglutaryl-CoA synthase
Identifier: 9.1.1.2
Parent bin: Secondary metabolism > terpenoids > mevalonate pathway
